NADH dehydrogenase in Candidatus Bathyarchaeota archaeon

Genome GCA_020341775.1 (Other_Archaea); 3 of 15 orthologous groups present.

- NuoG, NADH dehydrogenase/NADH:ubiquinone oxidoreductase 75 kD subunit (chain G) (COG1034; EC 7.1.1.2): JSW72_04325 (UCB61280.1, 224 aa), JSW72_08790 (UCB60188.1, 828 aa)
- NuoI, Formate hydrogenlyase subunit 6/NADH:ubiquinone oxidoreductase 23 kD subunit (chain I) (COG1143; EC 7.1.1.2): JSW72_02680 (UCB61527.1, 77 aa), JSW72_06015 (UCB59686.1, 292 aa), JSW72_06070 (UCB59696.1, 103 aa)
- NuoF, NADH:ubiquinone oxidoreductase, NADH-binding 51 kD subunit (chain F) (COG1894; EC 7.1.1.2): JSW72_04320 (UCB61546.1, 268 aa)
Not found in this genome: NuoB (COG0377), NuoD (COG0649), NuoK (COG0713), NuoA (COG0838), NuoJ (COG0839), NuoC (COG0852), NuoH (COG1005), NuoN (COG1007), NuoM (COG1008), NuoL (COG1009), NuoE (COG1905), NDUFA12 (COG3761)
